# Nitrotoluene degradation - Kutzneria buriramensis
KEGG pathway kbr00633
Organism: Kutzneria buriramensis (Prokaryotes > Bacteria > Actinomycetota > Kutzneria)
Derived from the reference map by orthology, which does not show that the pathway is active here.
Only part of this genome's gene assignments is listed here.
Class: Metabolism > Xenobiotics biodegradation and metabolism

Reactions
* 2,4-Diamino-6-nitrotoluene <=> 2,4-Diamino-6-hydroxylaminotoluene (R08034, EC 1.12.99.6). Catalysed by hydrogenase small subunit: Q4V65_52775.
